Inositol phosphate metabolism in Lelliottia amnigena
Subsystem of Lelliottia_amnigena_S22_bc22_testmultiplegenomes (TheMEMOLab/SalmonMicrobialGenomeAtlas_SMGA), a genome-scale metabolic model of Lelliottia amnigena. It holds 3 reactions and 1 gene.

reaction | equation | compartment | EC | gene rule | PMID
MI1PP: Myo-Inositol 1-Phosphatase | Water + 1D-myo-inositol 1-phosphate(2-) => myo-inositol + hydrogenphosphate | cytosol | 3.1.3.25 | Lelliottia_amnigena_S22_bc22__testmultiplegenomes.RAST.CDS.3690 | -
MI3PP: Myo-Inositol 3-Phosphatase | Water + 1D-myo-inositol 3-phosphate(2-) => myo-inositol + hydrogenphosphate | cytosol | 3.1.3.25 | Lelliottia_amnigena_S22_bc22__testmultiplegenomes.RAST.CDS.3690 | -
MI4PP: Myo-Inositol 4-Phosphatase | Water + 1D-myo-inositol 4-phosphate(2-) => myo-inositol + hydrogenphosphate | cytosol | 3.1.3.25 | Lelliottia_amnigena_S22_bc22__testmultiplegenomes.RAST.CDS.3690 | -